UMP biosynthesis via de novo pathway in Anas platyrhynchos

Class: Pyrimidine metabolism. Proteins placed by automatic annotation (unreviewed entries).

Sub-pathway: orotate from (S)-dihydroorotate (quinone route)
Step 1 of 1: dihydroorotate dehydrogenase (quinone) (EC 1.3.5.2). Genes: Anapl_08475 (R0JCZ0)
  (S)-dihydroorotate + a quinone = orotate + a quinol [RHEA:30187]

Sub-pathway: UMP from orotate
Step 2 of 2: orotidine-5'-phosphate decarboxylase (EC 4.1.1.23); orotate phosphoribosyltransferase (EC 2.4.2.10). Genes: Anapl_00920 (R0LQU5)
  orotidine 5'-phosphate + H(+) = UMP + CO2 [RHEA:11596]
  orotidine 5'-phosphate + diphosphate = orotate + 5-phospho-alpha-D-ribose 1-diphosphate [RHEA:10380]
